# Protein homeostasis > autophagy > nucleation complexes > regulatory component VPS30/ATG6

Organism: Ananas comosus
Source: MapMan bin assignment (PLAZA 5.0)

Genes assigned to this bin (1):
- LOC109717414 (beclin-1-like protein)

Identifier: 19.3.2.2
Parent bin: Protein homeostasis > autophagy > nucleation complexes
